Formaldehyde degradation in Pseudocercospora eumusae

Class: One-carbon metabolism. Proteins placed by automatic annotation (unreviewed entries).

Sub-pathway: formate from formaldehyde (glutathione route)
Step 1 of 3: S-(hydroxymethyl)glutathione synthase (EC 4.4.1.22). Genes: AC578_7648 (A0A139H611)
  S-(hydroxymethyl)glutathione = glutathione + formaldehyde [RHEA:22488]
